# Phytohormone action > auxin > transport > polar auxin transport > regulatory kinase (PINOID)

Organism: Olea europaea
Source: MapMan bin assignment (PLAZA 5.0)

Genes assigned to this bin (6):
Oeu005639.1 Oeu058468.1 Oeu041165.2 Oeu029429.1 Oeu029437.1 Oeu015194.1

Identifier: 11.2.4.1.2
Parent bin: Phytohormone action > auxin > transport > polar auxin transport
